# Exopolysaccharide biosynthesis - Enterococcus gilvus
KEGG pathway egv00543
Organism: Enterococcus gilvus (Prokaryotes > Bacteria > Bacilli > Enterococcus)
The steps and any description are KEGG's general ones. This genome's genes are matched to them by orthology.
Class: Metabolism > Glycan biosynthesis and metabolism

Genes:
  EGCR1_08170: undecaprenyl/decaprenyl-phosphate alpha-N-acetylglucosaminyl 1-phosphate transferase [K02851; EC 2.7.8.33, 2.7.8.35]
  EGCR1_13150: glycosyltransferase [K11936; EC 2.4.1.-]
  cysE (EGCR1_13205): serine O-acetyltransferase [K00640; EC 2.3.1.30]
